L-arabinose degradation via L-ribulose in Blautia wexlerae

Class: Carbohydrate degradation. Proteins placed by automatic annotation (unreviewed entries).

Sub-pathway: D-xylulose 5-phosphate from L-arabinose (bacterial route)
Step 1 of 3: L-arabinose isomerase (EC 5.3.1.4). Genes: araA (BWLFYP14_02120, A0A173Y5B4)
  beta-L-arabinopyranose = L-ribulose [RHEA:14821]
